Pyrimidine salvage in Lacimicrobium alkaliphilum YelD216

Genome GCF_001466725.1 (Gammaproteobacteria); 8 of 11 orthologous groups present.

- Cdd, Cytidine deaminase (COG0295; EC 3.5.4.5): AT746_RS06860 (WP_062478229.1, 134 aa)
  (1) cytidine + H2O + H(+) = uridine + NH4(+). (2) 2'-deoxycytidine + H2O + H(+) = 2'-deoxyuridine + NH4(+)
- Upp, Uracil phosphoribosyltransferase (COG0035; EC 2.4.2.9): AT746_RS09860 (WP_062479835.1, 208 aa)
  UMP + diphosphate = 5-phospho-alpha-D-ribose 1-diphosphate + uracil
- Udk, Uridine kinase (COG0572; EC 2.7.1.48): AT746_RS03685 (WP_062476594.1, 210 aa)
  (1) uridine + ATP = UMP + ADP + H(+). (2) cytidine + ATP = CMP + ADP + H(+)
- DeoA, Thymidine phosphorylase (COG0213; EC 2.4.2.4): AT746_RS16060 (WP_062482324.1, 502 aa)
  thymidine + phosphate = 2-deoxy-alpha-D-ribose 1-phosphate + thymine
- NrdB, Ribonucleotide reductase beta subunit (COG0208; EC 1.17.4.1): AT746_RS09970 (WP_062479877.1, 376 aa)
  a 2'-deoxyribonucleoside 5'-diphosphate + [thioredoxin]-disulfide + H2O = a ribonucleoside 5'-diphosphate + [thioredoxin]-dithiol
- NrdA, Ribonucleotide reductase alpha subunit (COG0209; EC 1.17.4.1): AT746_RS09965 (WP_062479874.1, 772 aa)
  a 2'-deoxyribonucleoside 5'-diphosphate + [thioredoxin]-disulfide + H2O = a ribonucleoside 5'-diphosphate + [thioredoxin]-dithiol
- Tdk, Thymidine kinase (COG1435; EC 2.7.1.21): AT746_RS15150 (WP_062481848.1, 193 aa)
  thymidine + ATP = dTMP + ADP + H(+)
- URH1, Pyrimidine-specific ribonucleoside hydrolase (COG1957; EC 3.2.2.8): AT746_RS00685 (WP_062475007.1, 319 aa)
  a pyrimidine ribonucleoside + H2O = a pyrimidine nucleobase + D-ribose
Not found in this genome: SsnA (COG0402), PyrR (COG2065), Udp (COG2820)
